Lipid metabolism > glycerolipid biosynthesis > phosphatidate > plastidial phosphatidate biosynthesis > glycerol-3-phosphate acyltransferase (ATS1)
Lolium perenne, MapMan bin assignment (PLAZA 5.0)

Identifier: 5.2.1.1.2
Parent bin: Lipid metabolism > glycerolipid biosynthesis > phosphatidate > plastidial phosphatidate biosynthesis

Genes assigned to this bin (1):
- V3.Lp_chr1_0G12032
